Pathway: Vitamin B6 metabolism - Acyrthosiphon pisum (pea aphid)
KEGG pathway api00750
Organism: Acyrthosiphon pisum (pea aphid) (Eukaryotes > Animals > Insects > other Insecta)
Derived from the reference map by orthology, which does not show that the pathway is active here.
Class: Metabolism > Metabolism of cofactors and vitamins

Reactions
  2-Oxo-3-hydroxy-4-phosphobutanoate <=> O-Phospho-4-hydroxy-L-threonine. O-Phospho-4-hydroxy-L-threonine + 2-Oxoglutarate <=> 2-Oxo-3-hydroxy-4-phosphobutanoate + L-Glutamate (R05085, EC 2.6.1.52). Catalysed by phosphoserine aminotransferase: 100163589.
  Pyridoxine phosphate => Pyridoxal phosphate. Pyridoxine phosphate + Oxygen <=> Hydrogen peroxide + Pyridoxal phosphate (R00278, EC 1.4.3.5). Catalysed by pyridoxamine 5'-phosphate oxidase: 100164836, 100164964.
  Pyridoxal => Pyridoxal phosphate. ATP + Pyridoxal <=> ADP + Pyridoxal phosphate (R00174, EC 2.7.1.35). Catalysed by pyridoxine kinase: Pdxk (100167309).
  Pyridoxine <=> Pyridoxal. Pyridoxine + Oxygen <=> Pyridoxal + Hydrogen peroxide (R01711, EC 1.4.3.5). Catalysed by pyridoxamine 5'-phosphate oxidase: 100164836, 100164964.
  Pyridoxine => Pyridoxine phosphate. ATP + Pyridoxine <=> ADP + Pyridoxine phosphate (R01909, EC 2.7.1.35). Catalysed by pyridoxine kinase: Pdxk.
  Pyridoxamine phosphate => Pyridoxal phosphate. Pyridoxamine phosphate + H2O + Oxygen <=> Pyridoxal phosphate + Ammonia + Hydrogen peroxide (R00277, EC 1.4.3.5). Catalysed by pyridoxamine 5'-phosphate oxidase: 100164836, 100164964.
  Pyridoxamine <=> Pyridoxal. Pyridoxamine + H2O + Oxygen <=> Pyridoxal + Ammonia + Hydrogen peroxide (R01710, EC 1.4.3.5). Catalysed by pyridoxamine 5'-phosphate oxidase: 100164836, 100164964.
  Pyridoxamine => Pyridoxamine phosphate. ATP + Pyridoxamine <=> ADP + Pyridoxamine phosphate (R02493, EC 2.7.1.35). Catalysed by pyridoxine kinase: Pdxk.
